EMBL GEMs Tetragenococcus muriaticus DSM 15685: Nucleotide Metabolism
Organism: Tetragenococcus muriaticus DSM 15685
3 reactions and 3 genes.
The model file names no subsystems; reactions are grouped by the subsystem or pathway that their identifiers have in BiGG, VMH, KEGG or MetaCyc, so a group may be only a fragment of its pathway.

reaction | equation | compartment | EC | gene rule | PMID
Adenylate kinase (Inorganic triphosphate) | AMP + Inorganic triphosphate <=> ADP + Diphosphate | cytosol | 2.7.4.3 | WP_028789779.1 | -
CMP deaminase | CMP + H+ + H2O => Ammonium + UMP | cytosol | 3.5.4.12 | WP_028789442.1 | -
CTP synthase  NH3 | ATP + Ammonium + UTP => ADP + CTP + 2 H+ + Phosphate | cytosol | 6.3.4.2 | WP_028791152.1 | -

Genes: WP_028789779.1, WP_028789442.1, WP_028791152.1